Pathway: Ether lipid metabolism - Paracoccidioides brasiliensis
KEGG pathway pbn00565
Organism: Paracoccidioides brasiliensis (Eukaryotes > Fungi > Ascomycetes > Eurotiomycetes)
Derived from the reference map by orthology, which does not show that the pathway is active here.
Class: Metabolism > Lipid metabolism

Reactions
  O-1-Alk-1-enyl-2-acyl-sn-glycero-3-phosphoethanolamine => 1-(1-Alkenyl)-sn-glycero-3-phosphoethanolamine. O-1-Alk-1-enyl-2-acyl-sn-glycero-3-phosphoethanolamine + H2O <=> 1-(1-Alkenyl)-sn-glycero-3-phosphoethanolamine + Carboxylate (R07379, EC 3.1.1.4). Catalysed by TAG lipase / steryl ester hydrolase / phospholipase A2 / LPA acyltransferase: PADG_03079; cytosolic phospholipase A2: PADG_12248.
  O-1-Alk-1-enyl-2-acyl-sn-glycero-3-phosphoethanolamine => 1-Alkenyl-2-acylglycerol. O-1-Alk-1-enyl-2-acyl-sn-glycero-3-phosphoethanolamine + H2O <=> 1-Alkenyl-2-acylglycerol + Ethanolamine phosphate (R07381, EC 3.1.4.3). Catalysed by phospholipase C: PADG_05993.
  O-1-Alk-1-enyl-2-acyl-sn-glycero-3-phosphoethanolamine <=> 1-Alkenyl-2-acylglycerol. O-1-Alk-1-enyl-2-acyl-sn-glycero-3-phosphoethanolamine + CMP <=> 1-Alkenyl-2-acylglycerol + CDP-ethanolamine (R07384, EC 2.7.8.1). Catalysed by ethanolaminephosphotransferase: PADG_06046, PADG_02532.
  O-1-Alk-1-enyl-2-acyl-sn-glycero-3-phosphoethanolamine => 2-Acyl-1-(1-alkenyl)-sn-glycero-3-phosphate. O-1-Alk-1-enyl-2-acyl-sn-glycero-3-phosphoethanolamine + H2O <=> 2-Acyl-1-(1-alkenyl)-sn-glycero-3-phosphate + Ethanolamine (R07385, EC 3.1.4.4). Catalysed by phospholipase D1/2: PADG_05941, PADG_01064.
  2-Acetyl-1-alkyl-sn-glycero-3-phosphocholine => 1-Organyl-2-lyso-sn-glycero-3-phosphocholine. 2-Acetyl-1-alkyl-sn-glycero-3-phosphocholine + H2O <=> 1-Organyl-2-lyso-sn-glycero-3-phosphocholine + Acetate (R04452, EC 3.1.1.47). Catalysed by platelet-activating factor acetylhydrolase: PADG_04267; platelet-activating factor acetylhydrolase IB subunit alpha: PADG_04850.
  1-Organyl-2-lyso-sn-glycero-3-phosphocholine => 2-Acetyl-1-alkyl-sn-glycero-3-phosphocholine. Acetyl-CoA + 1-Organyl-2-lyso-sn-glycero-3-phosphocholine <=> CoA + 2-Acetyl-1-alkyl-sn-glycero-3-phosphocholine (R03437, EC 2.3.1.67). Catalysed by lysophospholipid acyltransferase: PADG_06237.
  1-Radyl-2-acyl-sn-glycero-3-phosphocholine => 1-Organyl-2-lyso-sn-glycero-3-phosphocholine. 1-Radyl-2-acyl-sn-glycero-3-phosphocholine + H2O <=> 1-Organyl-2-lyso-sn-glycero-3-phosphocholine + Carboxylate (R07387, EC 3.1.1.4). Catalysed by TAG lipase / steryl ester hydrolase / phospholipase A2 / LPA acyltransferase: PADG_03079; cytosolic phospholipase A2: PADG_12248.
  1-Alkyl-2-acylglycerol => 1-Alkyl-2-acylglycerophosphoethanolamine. CDP-ethanolamine + 1-Alkyl-2-acylglycerol <=> CMP + 1-Alkyl-2-acylglycerophosphoethanolamine (R06364, EC 2.7.8.1). Catalysed by ethanolaminephosphotransferase: PADG_06046, PADG_02532.
